Purine and Pyrimidine Biosynthesis in Roseovarius halotolerans CECT 8110
Subsystem of EMBL GEMs Roseovarius halotolerans CECT 8110, a genome-scale metabolic model of Roseovarius halotolerans CECT 8110. It holds 20 reactions and 20 genes.
The model file names no subsystems; reactions are grouped by the subsystem or pathway that their identifiers have in BiGG, VMH, KEGG or MetaCyc, so a group may be only a fragment of its pathway.

1. Adenylosuccinate synthase (ADSS), EC 6.3.4.4
   L-Aspartate + GTP + IMP => N6-(1,2-Dicarboxyethyl)-AMP + GDP + 2 H+ + Phosphate  (cytosol)
   Genes: WP_085818005.1

2. Adenylsuccinate lyase (ADSL1r), EC 4.3.2.2
   N6-(1,2-Dicarboxyethyl)-AMP <=> AMP + Fumarate  (cytosol)
   Genes: WP_085816374.1

3. Adenylosuccinate lyase (ADSL2r), EC 4.3.2.2
   (S)-2-[5-Amino-1-(5-phospho-D-ribosyl)imidazole-4-carboxamido]succinate <=> 5-Amino-1-(5-Phospho-D-ribosyl)imidazole-4-carboxamide + Fumarate  (cytosol)
   Genes: WP_085816374.1

4. Phosphoribosylaminoimidazolecarboxamide formyltransferase (AICART), EC 2.1.2.3
   10-Formyltetrahydrofolate + 5-Amino-1-(5-Phospho-D-ribosyl)imidazole-4-carboxamide <=> 5-Formamido-1-(5-phospho-D-ribosyl)imidazole-4-carboxamide + 5,6,7,8-Tetrahydrofolate  (cytosol)
   Genes: WP_085817558.1

5. IMP cyclohydrolase (IMPC), EC 3.5.4.10
   H2O + IMP <=> 5-Formamido-1-(5-phospho-D-ribosyl)imidazole-4-carboxamide  (cytosol)
   Genes: WP_085817558.1

6. Phosphoribosylglycinamide formyltransferase (GARFT), EC 2.1.2.2
   10-Formyltetrahydrofolate + N1-(5-Phospho-D-ribosyl)glycinamide <=> N2-Formyl-N1-(5-phospho-D-ribosyl)glycinamide + H+ + 5,6,7,8-Tetrahydrofolate  (cytosol)
   Genes: WP_085816883.1

7. Phosphoribosylformylglycinamidine synthase (PRFGS), EC 6.3.5.3
   ATP + N2-Formyl-N1-(5-phospho-D-ribosyl)glycinamide + L-Glutamine + H2O => ADP + 2-(Formamido)-N1-(5-phospho-D-ribosyl)acetamidine + L-Glutamate + H+ + Phosphate  (cytosol)
   Genes: WP_085816464.1 or WP_085816875.1

8. Phosphoribosylaminoimidazole synthase (PRAIS), EC 6.3.3.1
   ATP + 2-(Formamido)-N1-(5-phospho-D-ribosyl)acetamidine => ADP + 5-amino-1-(5-phospho-D-ribosyl)imidazole + 2 H+ + Phosphate  (cytosol)
   Genes: WP_085816884.1

9. Aspartate carbamoyltransferase (ASPCT), EC 2.1.3.2
   L-Aspartate + Carbamoyl phosphate => N-Carbamoyl-L-aspartate + H+ + Phosphate  (cytosol)
   Genes: WP_085817158.1

10. Dihydroorotase (DHORTS), EC 3.5.2.3
   (S)-Dihydroorotate + H2O <=> N-Carbamoyl-L-aspartate + H+  (cytosol)
   Genes: WP_085816538.1 or WP_085817155.1

11. CTP synthase (glutamine) (CTPS2), EC 6.3.4.2
   ATP + L-Glutamine + H2O + UTP => ADP + CTP + L-Glutamate + 2 H+ + Phosphate  (cytosol)
   Genes: WP_085818007.1

12. Dihydroorotic acid (menaquinone-8) (DHORD5)
   (S)-Dihydroorotate + Menaquinone 8 => Menaquinol 8 + Orotate  (cytosol)

13. Orotate phosphoribosyltransferase (ORPT), EC 2.4.2.10
   Orotidine 5'-phosphate + Diphosphate <=> Orotate + 5-Phospho-alpha-D-ribose 1-diphosphate  (cytosol)
   Genes: WP_085816537.1

14. Glutamine phosphoribosyldiphosphate amidotransferase (GLUPRT), EC 2.4.2.14
   L-Glutamine + H2O + 5-Phospho-alpha-D-ribose 1-diphosphate => L-Glutamate + Diphosphate + 5-Phospho-beta-D-ribosylamine  (cytosol)
   Genes: WP_085816527.1

15. Phosphoribosylglycinamide synthase (PRAGSr), EC 6.3.4.13
   ATP + Glycine + 5-Phospho-beta-D-ribosylamine <=> ADP + N1-(5-Phospho-D-ribosyl)glycinamide + H+ + Phosphate  (cytosol)
   Genes: WP_085816884.1 or WP_085818218.1

16. IMP dehydrogenase (IMPD), EC 1.1.1.205
   H2O + IMP + Nicotinamide adenine dinucleotide => H+ + Nicotinamide adenine dinucleotide - reduced + Xanthosine 5'-phosphate  (cytosol)
   Genes: WP_085816739.1

17. GMP synthase (GMPS), EC 6.3.5.2
   ATP + Ammonium + Xanthosine 5'-phosphate => AMP + GMP + 2 H+ + Diphosphate  (cytosol)
   Genes: WP_085817498.1 or WP_085818023.1

18. GMP synthase (GMPS2), EC 6.3.5.2
   ATP + L-Glutamine + H2O + Xanthosine 5'-phosphate => AMP + L-Glutamate + GMP + 2 H+ + Diphosphate  (cytosol)
   Genes: WP_085816688.1 or WP_085817498.1 or WP_085818023.1

19. Orotidine-5'-phosphate decarboxylase (OMPDC), EC 4.1.1.23
   H+ + Orotidine 5'-phosphate => CO2 + UMP  (cytosol)
   Genes: WP_085817447.1

20. Phosphoribosylaminoimidazolesuccinocarboxamide synthase (PRASCSi), EC 6.3.2.6
   5-amino-1-(5-phospho-D-ribosyl)imidazole-4-carboxylate + L-Aspartate + ATP => (S)-2-[5-Amino-1-(5-phospho-D-ribosyl)imidazole-4-carboxamido]succinate + ADP + H+ + Phosphate  (cytosol)
   Genes: WP_085817050.1